Glycine, serine and threonine metabolism - Orcinus orca (killer whale)
KEGG pathway oor00260
Organism: Orcinus orca (killer whale) (Eukaryotes > Animals > Mammals > Artiodactyla)
The steps and any description are KEGG's general ones. This genome's genes are matched to them by orthology.
Class: Metabolism > Amino acid metabolism

Serine is derived from 3-phospho-D-glycerate, an intermediate of glycolysis, and glycine is derived from serine. Threonine is an essential amino acid, which animals cannot synthesize. In bacteria and plants, threonine is derived from aspartate.

## Serine biosynthesis, glycerate-3P => serine (module M00020, complete in this genome)
Step 1: 3-Phospho-D-glycerate <=> 3-Phosphonooxypyruvate. 3-Phospho-D-glycerate + NAD+ <=> 3-Phosphonooxypyruvate + NADH + H+ (R01513, EC 1.1.1.95). Catalysed by D-3-phosphoglycerate dehydrogenase / 2-oxoglutarate reductase: PHGDH (101284785).
Step 2: 3-Phosphonooxypyruvate <=> O-Phospho-L-serine. O-Phospho-L-serine + 2-Oxoglutarate <=> 3-Phosphonooxypyruvate + L-Glutamate (R04173, EC 2.6.1.52). Catalysed by phosphoserine aminotransferase: 101279373.
Step 3: O-Phospho-L-serine => L-Serine. O-Phospho-L-serine + H2O <=> L-Serine + Orthophosphate (R00582, EC 3.1.3.3). Catalysed by phosphoserine phosphatase: PSPH (101269373).

## Betaine biosynthesis, choline => betaine (module M00555, complete in this genome)
Step 1: Choline => Betaine aldehyde. Choline + Acceptor <=> Betaine aldehyde + Reduced acceptor (R01025, EC 1.1.99.1). Catalysed by choline dehydrogenase: CHDH (101277500).
Step 2: Betaine aldehyde => Betaine. Betaine aldehyde + NAD+ + H2O <=> Betaine + NADH + 2 H+ (R02565, EC 1.2.1.8). Catalysed by aldehyde dehydrogenase family 7 member A1: ALDH7A1 (101279003). Alternatively: Betaine aldehyde + NADP+ + H2O <=> Betaine + NADPH + 2 H+ (R02566, EC 1.2.1.8). Catalysed by aldehyde dehydrogenase family 7 member A1: ALDH7A1.

## Glycine cleavage system (module M00621, complete in this genome)
Step 1: Glycine + Lipoylprotein <=> [Protein]-S8-aminomethyldihydrolipoyllysine + CO2 (R03425, EC 1.4.4.2). Catalysed by glycine cleavage system P protein (glycine dehydrogenase): GLDC (101278349).
Step 2: [Protein]-S8-aminomethyldihydrolipoyllysine + Tetrahydrofolate <=> Dihydrolipoylprotein + 5,10-Methylenetetrahydrofolate + Ammonia (R04125, EC 2.1.2.10). Catalysed by glycine cleavage system T protein (aminomethyltransferase): AMT (101274646).
Step 3: Dihydrolipoylprotein => Lipoylprotein. Dihydrolipoylprotein + NAD+ <=> Lipoylprotein + NADH + H+ (R03815, EC 1.8.1.4). Catalysed by dihydrolipoyl dehydrogenase: DLD (101279093).
Step 4: From the substrate of step 2: Glycine + Tetrahydrofolate => Ammonia + 5,10-Methylenetetrahydrofolate. Glycine + Tetrahydrofolate + NAD+ <=> 5,10-Methylenetetrahydrofolate + Ammonia + CO2 + NADH + H+ (R01221, EC 1.4.1.27). Catalysed by glycine cleavage system P protein (glycine dehydrogenase): GLDC; dihydrolipoyl dehydrogenase: DLD; glycine cleavage system T protein (aminomethyltransferase): AMT; glycine cleavage system H protein: 101271932, GCSH (101286226), 105748448.

## Betaine metabolism, animals, betaine => glycine (module M00974, complete in this genome)
Step 1: Betaine => N,N-Dimethylglycine. Betaine + L-Homocysteine <=> N,N-Dimethylglycine + L-Methionine (R02821, EC 2.1.1.5). Catalysed by betaine-homocysteine S-methyltransferase: BHMT (101282223).
Step 2: N,N-Dimethylglycine => Sarcosine. N,N-Dimethylglycine + Tetrahydrofolate + Electron-transferring flavoprotein <=> Sarcosine + 5,10-Methylenetetrahydrofolate + Reduced electron-transferring flavoprotein (R01565, EC 1.5.8.4). Catalysed by dimethylglycine dehydrogenase: DMGDH (101281736).
Step 3: Sarcosine => Glycine. Sarcosine + Tetrahydrofolate + Electron-transferring flavoprotein <=> Glycine + 5,10-Methylenetetrahydrofolate + Reduced electron-transferring flavoprotein (R00611, EC 1.5.8.3). Catalysed by sarcosine dehydrogenase: SARDH (101269445).

## Cysteine biosynthesis, homocysteine + serine => cysteine (module M00338, complete in this genome)
Step 1: L-Serine + L-Homocysteine => L-Cystathionine. L-Serine + L-Homocysteine <=> L-Cystathionine + H2O (R01290, EC 4.2.1.22). Catalysed by cystathionine beta-synthase: CBS (101281381).
Step 2: L-Cystathionine <=> L-Cysteine. L-Cystathionine + H2O <=> L-Cysteine + Ammonia + 2-Oxobutanoate (R01001, EC 4.4.1.1). Catalysed by cystathionine gamma-lyase: CTH (101278105).

## Creatine pathway (module M00047, complete in this genome)
Step 1: L-Arginine => Guanidinoacetate. L-Arginine + Glycine <=> L-Ornithine + Guanidinoacetate (R00565, EC 2.1.4.1). Catalysed by glycine amidinotransferase: GATM (101281194).
Step 2: Guanidinoacetate => Creatine. S-Adenosyl-L-methionine + Guanidinoacetate <=> S-Adenosyl-L-homocysteine + Creatine (R01883, EC 2.1.1.2). Catalysed by guanidinoacetate N-methyltransferase: GAMT (101289055).
Step 3: Creatine => Phosphocreatine. ATP + Creatine <=> ADP + Phosphocreatine (R01881, EC 2.7.3.2). Catalysed by creatine kinase: CKB (101269591), 101274047, CKMT1B (101283598), CKMT2 (101285984); creatine kinase M-type: CKM (101288817).
Step 4: Phosphocreatine => Creatinine. Phosphocreatine <=> Creatinine + Orthophosphate (R07420). Non-enzymatic.

## Further reactions
- Sarcosine => Glycine. Sarcosine + H2O + Oxygen <=> Glycine + Formaldehyde + Hydrogen peroxide (R00610, EC 1.5.3.1). Catalysed by sarcosine oxidase / L-pipecolate oxidase: PIPOX (101272078).
- Glycine <=> L-Serine. 5,10-Methylenetetrahydrofolate + Glycine + H2O <=> Tetrahydrofolate + L-Serine (R00945, EC 2.1.2.1). Catalysed by glycine hydroxymethyltransferase: SHMT2 (101275189), SHMT1 (101281473).
- L-Serine => Pyruvate. L-Serine <=> Pyruvate + Ammonia (R00220, EC 4.3.1.17, 4.3.1.19). Catalysed by L-serine/L-threonine ammonia-lyase: SDSL (101270164), SDS (101278597).
- L-Threonine <=> Glycine. L-Threonine <=> Glycine + Acetaldehyde (R00751, EC 4.1.2.48). Catalysed by threonine aldolase: 101288592.
- Glycine => Glyoxylate. Glycine + H2O + Oxygen <=> Glyoxylate + Ammonia + Hydrogen peroxide (R00366, EC 1.4.3.3). Catalysed by D-amino-acid oxidase: DAO (101271460).
- Glycine <=> Sarcosine. S-Adenosyl-L-methionine + Glycine <=> S-Adenosyl-L-homocysteine + Sarcosine (R00367, EC 2.1.1.20). Catalysed by glycine N-methyltransferase: GNMT (101270773).
- Glycine <=> L-2-Amino-3-oxobutanoic acid. Acetyl-CoA + Glycine <=> CoA + L-2-Amino-3-oxobutanoic acid (R00371, EC 2.3.1.29). Catalysed by glycine C-acetyltransferase: GCAT (101273976).
- Aminoacetone => Methylglyoxal. Aminoacetone + H2O + Oxygen <=> Methylglyoxal + Ammonia + Hydrogen peroxide (R02529, EC 1.4.3.21, 1.4.3.4). Catalysed by monoamine oxidase: MAOB (101272484), 101272725; primary-amine oxidase: AOC2 (101271343), AOC3 (101278767).
- Glycine <=> Glyoxylate. Glycine + 2-Oxoglutarate <=> Glyoxylate + L-Glutamate (R00372, EC 2.6.1.44). Catalysed by alanine-glyoxylate transaminase / (R)-3-amino-2-methylpropionate-pyruvate transaminase: AGXT2 (101275910); alanine-glyoxylate transaminase / serine-glyoxylate transaminase / serine-pyruvate transaminase: AGXT (101288519).
- Glycine => 5-Aminolevulinate. Succinyl-CoA + Glycine <=> 5-Aminolevulinate + CoA + CO2 (R00830, EC 2.3.1.37). Catalysed by 5-aminolevulinate synthase: ALAS2 (101283886), ALAS1 (101288560).
- Glycine <=> L-Allothreonine. L-Allothreonine <=> Glycine + Acetaldehyde (R06171, EC 4.1.2.48). Catalysed by threonine aldolase: 101288592.
- L-Threonine => 2-Oxobutanoate. L-Threonine <=> 2-Oxobutanoate + Ammonia (R00996, EC 4.3.1.19). Catalysed by L-serine/L-threonine ammonia-lyase: SDSL, SDS.
- L-Threonine => L-2-Amino-3-oxobutanoic acid. L-Threonine + NAD+ <=> L-2-Amino-3-oxobutanoic acid + NADH + H+ (R01465, EC 1.1.1.103). Catalysed by threonine 3-dehydrogenase: 101284691.
- L-Serine <=> Hydroxypyruvate. L-Serine + Pyruvate <=> Hydroxypyruvate + L-Alanine (R00585, EC 2.6.1.51). Catalysed by alanine-glyoxylate transaminase / serine-glyoxylate transaminase / serine-pyruvate transaminase: AGXT.
- L-Serine <=> Glycine. L-Serine + Glyoxylate <=> Hydroxypyruvate + Glycine (R00588, EC 2.6.1.45). Catalysed by alanine-glyoxylate transaminase / serine-glyoxylate transaminase / serine-pyruvate transaminase: AGXT.
- L-Serine <=> D-Serine (R00589, EC 5.1.1.18). Catalysed by serine racemase: SRR (101278882).
- L-Serine => L-Cysteine. L-Serine + Hydrogen sulfide <=> L-Cysteine + H2O (R00891, EC 4.2.1.22). Catalysed by cystathionine beta-synthase: CBS.
- D-Glycerate <=> Hydroxypyruvate. D-Glycerate + NAD+ <=> Hydroxypyruvate + NADH + H+ (R01388, EC 1.1.1.81). Catalysed by glyoxylate/hydroxypyruvate reductase: GRHPR (101280139).
- D-Glycerate <=> Hydroxypyruvate. D-Glycerate + NADP+ <=> Hydroxypyruvate + NADPH + H+ (R01392, EC 1.1.1.79, 1.1.1.81). Catalysed by glyoxylate/hydroxypyruvate reductase: GRHPR.
- D-Glycerate => 2-Phospho-D-glycerate. D-Glycerate + ATP <=> 2-Phospho-D-glycerate + ADP (R08572, EC 2.7.1.165). Catalysed by glycerate 2-kinase: GLYCTK (101290448).
- 2-Phospho-D-glycerate <=> 3-Phospho-D-glycerate (R01518, EC 5.4.2.11). Catalysed by 2,3-bisphosphoglycerate-dependent phosphoglycerate mutase: PGAM1 (101269619), PGAM2 (101274638); bisphosphoglycerate/phosphoglycerate mutase: 101286738, BPGM (101287641).

## Compounds on the reference map, across all species
CO2; Ammonia; Pyruvate; Glycine; Glyoxylate; L-Aspartate; L-Serine; L-Tryptophan; L-Cysteine; Tetrahydrofolate; 2-Oxobutanoate; Choline; 5,10-Methylenetetrahydrofolate; Hydroxypyruvate; L-Threonine; 3-Phospho-D-glycerate; Sarcosine; D-Glycerate; L-Homoserine; Creatine; 5-Aminolevulinate; L-Aspartate 4-semialdehyde; Methylglyoxal; Betaine aldehyde; Guanidinoacetate; 2-Phospho-D-glycerate; Betaine; D-Serine; 1,3-Diaminopropane; O-Phospho-L-serine; N,N-Dimethylglycine; O-Phospho-L-homoserine; [Protein]-S8-aminomethyldihydrolipoyllysine; Aminoacetone; Lipoylprotein; L-Cystathionine; Phosphatidylserine; Dihydrolipoylprotein; 4-Phospho-L-aspartate; (R)-1-Aminopropan-2-ol; 3-Phosphonooxypyruvate; L-2,4-Diaminobutanoate; L-2-Amino-3-oxobutanoic acid; L-Allothreonine; Ectoine; N(gamma)-Acetyldiaminobutyrate; 5-Hydroxyectoine; N(alpha)-Acetyl-L-2,4-diaminobutyrate; (2S,3S)-2-Acetamido-3-hydroxy-4-aminobutyrate; 4-Amino-L-allothreonine

## Modules complete in this genome
- Serine biosynthesis, glycerate-3P => serine (M00020)
- Cysteine biosynthesis, homocysteine + serine => cysteine (M00338)
- Creatine pathway (M00047)
- Betaine biosynthesis, choline => betaine (M00555)
- Glycine cleavage system (M00621)
- Betaine metabolism, animals, betaine => glycine (M00974)

## Related pathways
- Glycolysis / Gluconeogenesis; Citrate cycle (TCA cycle); Purine metabolism; Alanine, aspartate and glutamate metabolism; Cysteine and methionine metabolism; Valine, leucine and isoleucine biosynthesis; Arginine and proline metabolism; D-Amino acid metabolism; Glycerophospholipid metabolism; Sphingolipid metabolism; Pyruvate metabolism; Glyoxylate and dicarboxylate metabolism; Propanoate metabolism; Porphyrin metabolism; Sulfur metabolism
